NAD(+) biosynthesis in Megasphaera cerevisiae DSM 20462

Class: Cofactor biosynthesis. Proteins placed by automatic annotation (unreviewed entries).

Sub-pathway: iminoaspartate from L-aspartate (oxidase route)
Step 1 of 1: L-aspartate oxidase (EC 1.4.3.16). Genes: AB840_12715 (A0A0J6ZL75)
  L-aspartate + O2 = iminosuccinate + H2O2 [RHEA:25876]

Sub-pathway: nicotinate D-ribonucleotide from nicotinate
Step 1 of 1: nicotinate phosphoribosyltransferase (EC 6.3.4.21). Genes: AB840_07715 (A0A0J6WSN8)
  5-phospho-alpha-D-ribose 1-diphosphate + nicotinate + ATP + H2O = nicotinate beta-D-ribonucleotide + ADP + phosphate + diphosphate [RHEA:36163]

Sub-pathway: nicotinate D-ribonucleotide from quinolinate
Step 1 of 1: nicotinate-nucleotide diphosphorylase (carboxylating) (EC 2.4.2.19). Genes: AB840_12720 (A0A0J6WUY7)
  nicotinate beta-D-ribonucleotide + CO2 + diphosphate = quinolinate + 5-phospho-alpha-D-ribose 1-diphosphate + 2 H(+) [RHEA:12733]

Sub-pathway: deamido-NAD(+) from nicotinate D-ribonucleotide
Step 1 of 1: nicotinate-nucleotide adenylyltransferase (EC 2.7.7.18). Genes: nadD (AB840_06180, A0A0J6WTD4)
  nicotinate beta-D-ribonucleotide + ATP + H(+) = deamido-NAD(+) + diphosphate [RHEA:22860]

Sub-pathway: NAD(+) from deamido-NAD(+) (L-Gln route)
Step 1 of 1: NAD(+) synthase (glutamine-hydrolyzing) (EC 6.3.5.1). Genes: AB840_03190 (A0A0J6WYR1)
  deamido-NAD(+) + L-glutamine + ATP + H2O = L-glutamate + AMP + diphosphate + NAD(+) + H(+) [RHEA:24384]

Not placed at a step:
Other members. Genes: AB840_12710 (A0A0J6WQA8)
